Fatty acid biosynthesis - Eubacterium maltosivorans
KEGG pathway emt00061
Organism: Eubacterium maltosivorans (Prokaryotes > Bacteria > Clostridia > Eubacterium)
The steps and any description are KEGG's general ones. This genome's genes are matched to them by orthology.
Class: Metabolism > Lipid metabolism

[Fatty acid biosynthesis, elongation (module M00083, complete in this genome)]
1. Acetyl-[acyl-carrier protein] + Malonyl-[acyl-carrier protein] => Acetoacetyl-[acp]. Acetyl-[acyl-carrier protein] + Malonyl-[acyl-carrier protein] <=> Acetoacetyl-[acp] + CO2 + Acyl-carrier protein (R04355, EC 2.3.1.179). Catalysed by 3-oxoacyl-[acyl-carrier-protein] synthase II: fabF (CPZ25_001360).
2. Acetoacetyl-[acp] <=> (3R)-3-Hydroxybutanoyl-[acyl-carrier protein]. (3R)-3-Hydroxybutanoyl-[acyl-carrier protein] + NADP+ <=> Acetoacetyl-[acp] + NADPH + H+ (R04533, EC 1.1.1.100). Catalysed by 3-oxoacyl-[acyl-carrier protein] reductase: fabG (CPZ25_001355), CPZ25_015380, CPZ25_020310.
3. (3R)-3-Hydroxybutanoyl-[acyl-carrier protein] <=> But-2-enoyl-[acyl-carrier protein]. (3R)-3-Hydroxybutanoyl-[acyl-carrier protein] <=> But-2-enoyl-[acyl-carrier protein] + H2O (R04428, EC 4.2.1.59). Catalysed by 3-hydroxyacyl-[acyl-carrier-protein] dehydratase: fabZ (CPZ25_001365).
4. But-2-enoyl-[acyl-carrier protein] <=> Butyryl-[acp]. Butyryl-[acp] + NAD+ <=> But-2-enoyl-[acyl-carrier protein] + NADH + H+ (R04429, EC 1.3.1.9). Catalysed by enoyl-[acyl-carrier protein] reductase II: CPZ25_001340.
5. Butyryl-[acp] + Malonyl-[acyl-carrier protein] => 3-Oxohexanoyl-[acp]. Butyryl-[acp] + Malonyl-[acyl-carrier protein] <=> 3-Oxohexanoyl-[acp] + CO2 + Acyl-carrier protein (R04952, EC 2.3.1.179). Catalysed by 3-oxoacyl-[acyl-carrier-protein] synthase II: fabF.
6. 3-Oxohexanoyl-[acp] <=> (3R)-3-Hydroxyhexanoyl-[acyl-carrier protein]. (3R)-3-Hydroxyhexanoyl-[acyl-carrier protein] + NADP+ <=> 3-Oxohexanoyl-[acp] + NADPH + H+ (R04953, EC 1.1.1.100). Catalysed by 3-oxoacyl-[acyl-carrier protein] reductase: fabG, CPZ25_015380, CPZ25_020310.
7. (3R)-3-Hydroxyhexanoyl-[acyl-carrier protein] <=> trans-Hex-2-enoyl-[acp]. (3R)-3-Hydroxyhexanoyl-[acyl-carrier protein] <=> trans-Hex-2-enoyl-[acp] + H2O (R04954, EC 4.2.1.59). Catalysed by 3-hydroxyacyl-[acyl-carrier-protein] dehydratase: fabZ.
8. trans-Hex-2-enoyl-[acp] <=> Hexanoyl-[acp]. Hexanoyl-[acp] + NAD+ <=> trans-Hex-2-enoyl-[acp] + NADH + H+ (R04955, EC 1.3.1.9). Catalysed by enoyl-[acyl-carrier protein] reductase II: CPZ25_001340.
9. Hexanoyl-[acp] + Malonyl-[acyl-carrier protein] => 3-Oxooctanoyl-[acp]. Hexanoyl-[acp] + Malonyl-[acyl-carrier protein] <=> 3-Oxooctanoyl-[acp] + CO2 + Acyl-carrier protein (R04957, EC 2.3.1.179). Catalysed by 3-oxoacyl-[acyl-carrier-protein] synthase II: fabF.
10. 3-Oxooctanoyl-[acp] <=> (3R)-3-Hydroxyoctanoyl-[acyl-carrier protein]. (3R)-3-Hydroxyoctanoyl-[acyl-carrier protein] + NADP+ <=> 3-Oxooctanoyl-[acp] + NADPH + H+ (R04536, EC 1.1.1.100). Catalysed by 3-oxoacyl-[acyl-carrier protein] reductase: fabG, CPZ25_015380, CPZ25_020310.
11. (3R)-3-Hydroxyoctanoyl-[acyl-carrier protein] <=> trans-Oct-2-enoyl-[acp]. (3R)-3-Hydroxyoctanoyl-[acyl-carrier protein] <=> trans-Oct-2-enoyl-[acp] + H2O (R04537, EC 4.2.1.59). Catalysed by 3-hydroxyacyl-[acyl-carrier-protein] dehydratase: fabZ.
12. trans-Oct-2-enoyl-[acp] <=> Octanoyl-[acp]. Octanoyl-[acp] + NAD+ <=> trans-Oct-2-enoyl-[acp] + NADH + H+ (R04958, EC 1.3.1.9). Catalysed by enoyl-[acyl-carrier protein] reductase II: CPZ25_001340.
13. Octanoyl-[acp] + Malonyl-[acyl-carrier protein] => 3-Oxodecanoyl-[acp]. Octanoyl-[acp] + Malonyl-[acyl-carrier protein] <=> 3-Oxodecanoyl-[acp] + CO2 + Acyl-carrier protein (R04960, EC 2.3.1.179). Catalysed by 3-oxoacyl-[acyl-carrier-protein] synthase II: fabF.
14. 3-Oxodecanoyl-[acp] <=> (3R)-3-Hydroxydecanoyl-[acyl-carrier protein]. (3R)-3-Hydroxydecanoyl-[acyl-carrier protein] + NADP+ <=> 3-Oxodecanoyl-[acp] + NADPH (R04534, EC 1.1.1.100). Catalysed by 3-oxoacyl-[acyl-carrier protein] reductase: fabG, CPZ25_015380, CPZ25_020310.
15. (3R)-3-Hydroxydecanoyl-[acyl-carrier protein] <=> trans-Dec-2-enoyl-[acp]. (3R)-3-Hydroxydecanoyl-[acyl-carrier protein] <=> trans-Dec-2-enoyl-[acp] + H2O (R04535, EC 4.2.1.59). Catalysed by 3-hydroxyacyl-[acyl-carrier-protein] dehydratase: fabZ.
16. trans-Dec-2-enoyl-[acp] <=> Decanoyl-[acp]. Decanoyl-[acp] + NAD+ <=> trans-Dec-2-enoyl-[acp] + NADH + H+ (R04961, EC 1.3.1.9). Catalysed by enoyl-[acyl-carrier protein] reductase II: CPZ25_001340.
17. Decanoyl-[acp] + Malonyl-[acyl-carrier protein] => 3-Oxododecanoyl-[acp]. Decanoyl-[acp] + Malonyl-[acyl-carrier protein] <=> 3-Oxododecanoyl-[acp] + CO2 + Acyl-carrier protein (R04963, EC 2.3.1.179). Catalysed by 3-oxoacyl-[acyl-carrier-protein] synthase II: fabF.
18. 3-Oxododecanoyl-[acp] <=> (3R)-3-Hydroxydodecanoyl-[acyl-carrier protein]. (3R)-3-Hydroxydodecanoyl-[acyl-carrier protein] + NADP+ <=> 3-Oxododecanoyl-[acp] + NADPH + H+ (R04964, EC 1.1.1.100). Catalysed by 3-oxoacyl-[acyl-carrier protein] reductase: fabG, CPZ25_015380, CPZ25_020310.
19. (3R)-3-Hydroxydodecanoyl-[acyl-carrier protein] <=> trans-Dodec-2-enoyl-[acp]. (3R)-3-Hydroxydodecanoyl-[acyl-carrier protein] <=> trans-Dodec-2-enoyl-[acp] + H2O (R04965, EC 4.2.1.59). Catalysed by 3-hydroxyacyl-[acyl-carrier-protein] dehydratase: fabZ.
20. trans-Dodec-2-enoyl-[acp] <=> Dodecanoyl-[acyl-carrier protein]. Dodecanoyl-[acyl-carrier protein] + NAD+ <=> trans-Dodec-2-enoyl-[acp] + NADH + H+ (R04724, EC 1.3.1.9). Catalysed by enoyl-[acyl-carrier protein] reductase II: CPZ25_001340.
21. Dodecanoyl-[acyl-carrier protein] + Malonyl-[acyl-carrier protein] => 3-Oxotetradecanoyl-[acp]. Dodecanoyl-[acyl-carrier protein] + Malonyl-[acyl-carrier protein] <=> 3-Oxotetradecanoyl-[acp] + CO2 + Acyl-carrier protein (R04726, EC 2.3.1.179). Catalysed by 3-oxoacyl-[acyl-carrier-protein] synthase II: fabF.
22. 3-Oxotetradecanoyl-[acp] <=> (3R)-3-Hydroxytetradecanoyl-[acyl-carrier protein]. (3R)-3-Hydroxytetradecanoyl-[acyl-carrier protein] + NADP+ <=> 3-Oxotetradecanoyl-[acp] + NADPH + H+ (R04566, EC 1.1.1.100). Catalysed by 3-oxoacyl-[acyl-carrier protein] reductase: fabG, CPZ25_015380, CPZ25_020310.
23. (3R)-3-Hydroxytetradecanoyl-[acyl-carrier protein] <=> trans-Tetradec-2-enoyl-[acp]. (3R)-3-Hydroxytetradecanoyl-[acyl-carrier protein] <=> trans-Tetradec-2-enoyl-[acp] + H2O (R04568, EC 4.2.1.59). Catalysed by 3-hydroxyacyl-[acyl-carrier-protein] dehydratase: fabZ.
24. trans-Tetradec-2-enoyl-[acp] <=> Tetradecanoyl-[acp]. Tetradecanoyl-[acp] + NAD+ <=> trans-Tetradec-2-enoyl-[acp] + NADH + H+ (R04966, EC 1.3.1.9). Catalysed by enoyl-[acyl-carrier protein] reductase II: CPZ25_001340.
25. Tetradecanoyl-[acp] + Malonyl-[acyl-carrier protein] => 3-Oxohexadecanoyl-[acp]. Tetradecanoyl-[acp] + Malonyl-[acyl-carrier protein] <=> 3-Oxohexadecanoyl-[acp] + CO2 + Acyl-carrier protein (R04968, EC 2.3.1.179). Catalysed by 3-oxoacyl-[acyl-carrier-protein] synthase II: fabF.
26. 3-Oxohexadecanoyl-[acp] <=> (3R)-3-Hydroxypalmitoyl-[acyl-carrier protein]. (3R)-3-Hydroxypalmitoyl-[acyl-carrier protein] + NADP+ <=> 3-Oxohexadecanoyl-[acp] + NADPH + H+ (R04543, EC 1.1.1.100). Catalysed by 3-oxoacyl-[acyl-carrier protein] reductase: fabG, CPZ25_015380, CPZ25_020310.
27. (3R)-3-Hydroxypalmitoyl-[acyl-carrier protein] <=> trans-Hexadec-2-enoyl-[acp]. (3R)-3-Hydroxypalmitoyl-[acyl-carrier protein] <=> trans-Hexadec-2-enoyl-[acp] + H2O (R04544, EC 4.2.1.59). Catalysed by 3-hydroxyacyl-[acyl-carrier-protein] dehydratase: fabZ.
28. trans-Hexadec-2-enoyl-[acp] <=> Hexadecanoyl-[acp]. Hexadecanoyl-[acp] + NAD+ <=> trans-Hexadec-2-enoyl-[acp] + NADH + H+ (R04969, EC 1.3.1.9). Catalysed by enoyl-[acyl-carrier protein] reductase II: CPZ25_001340.

[Fatty acid biosynthesis, initiation (module M00082, complete in this genome)]
1. Acetyl-CoA <=> Malonyl-CoA. ATP + Acetyl-CoA + HCO3- <=> ADP + Orthophosphate + Malonyl-CoA (R00742, EC 6.4.1.2). Catalysed by acetyl-CoA carboxylase, biotin carboxylase subunit: accC (CPZ25_001320); acetyl-CoA carboxylase carboxyl transferase subunit alpha: CPZ25_001330; acetyl-CoA carboxylase carboxyl transferase subunit beta: CPZ25_001325; acetyl-CoA carboxylase biotin carboxyl carrier protein: accB (CPZ25_001315).
2. Malonyl-CoA => Malonyl-[acyl-carrier protein]. Malonyl-CoA + Acyl-carrier protein <=> CoA + Malonyl-[acyl-carrier protein] (R01626, EC 2.3.1.39). Catalysed by [acyl-carrier-protein] S-malonyltransferase: fabD (CPZ25_001350).
3. From the substrate of step 1: Acetyl-CoA => Acetyl-[acyl-carrier protein]. Reaction R01624. No gene is listed for this step.
4. Acetyl-[acyl-carrier protein] + Malonyl-[acyl-carrier protein] => Acetoacetyl-[acp]. Reaction R04355 (fabF), as in step 1 of module M00083.
Alternative to steps 3-4: Acetyl-CoA + Malonyl-[acyl-carrier protein] => Acetoacetyl-[acp]. Acetyl-CoA + Malonyl-[acyl-carrier protein] <=> Acetoacetyl-[acp] + CoA + CO2 (R10707, EC 2.3.1.180). Catalysed by 3-oxoacyl-[acyl-carrier-protein] synthase III: CPZ25_001335.

[Further reactions]
Acyl-[acyl-carrier protein] + Malonyl-[acyl-carrier protein] => 3-Oxoacyl-[acyl-carrier protein]. Acyl-[acyl-carrier protein] + Malonyl-[acyl-carrier protein] <=> 3-Oxoacyl-[acyl-carrier protein] + CO2 + Acyl-carrier protein (R02768, EC 2.3.1.179). Catalysed by 3-oxoacyl-[acyl-carrier-protein] synthase II: fabF.
3-Oxoacyl-[acyl-carrier protein] <=> (3R)-3-Hydroxyacyl-[acyl-carrier protein]. (3R)-3-Hydroxyacyl-[acyl-carrier protein] + NADP+ <=> 3-Oxoacyl-[acyl-carrier protein] + NADPH + H+ (R02767, EC 1.1.1.100). Catalysed by 3-oxoacyl-[acyl-carrier protein] reductase: fabG, CPZ25_015380, CPZ25_020310.
(3R)-3-Hydroxyacyl-[acyl-carrier protein] <=> trans-2,3-Dehydroacyl-[acyl-carrier protein]. (3R)-3-Hydroxyacyl-[acyl-carrier protein] <=> trans-2,3-Dehydroacyl-[acyl-carrier protein] + H2O (R10208, EC 4.2.1.59). Catalysed by 3-hydroxyacyl-[acyl-carrier-protein] dehydratase: fabZ.
trans-2,3-Dehydroacyl-[acyl-carrier protein] <=> Acyl-[acyl-carrier protein]. Acyl-[acyl-carrier protein] + NAD+ <=> trans-2,3-Dehydroacyl-[acyl-carrier protein] + NADH + H+ (R01403, EC 1.3.1.9). Catalysed by enoyl-[acyl-carrier protein] reductase II: CPZ25_001340.
Hexadecanoyl-[acp] + Malonyl-[acyl-carrier protein] => 3-Oxostearoyl-[acp]. Hexadecanoyl-[acp] + Malonyl-[acyl-carrier protein] <=> 3-Oxostearoyl-[acp] + Acyl-carrier protein + CO2 (R07762, EC 2.3.1.179). Catalysed by 3-oxoacyl-[acyl-carrier-protein] synthase II: fabF.
3-Oxostearoyl-[acp] <=> (3R)-3-Hydroxyoctadecanoyl-[acyl-carrier protein]. 3-Oxostearoyl-[acp] + NADPH + H+ <=> (3R)-3-Hydroxyoctadecanoyl-[acyl-carrier protein] + NADP+ (R07763, EC 1.1.1.100). Catalysed by 3-oxoacyl-[acyl-carrier protein] reductase: fabG, CPZ25_015380, CPZ25_020310.
(3R)-3-Hydroxyoctadecanoyl-[acyl-carrier protein] <=> (2E)-Octadecenoyl-[acp]. (3R)-3-Hydroxyoctadecanoyl-[acyl-carrier protein] <=> (2E)-Octadecenoyl-[acp] + H2O (R07764, EC 2.3.1.-, 4.2.1.-). Catalysed by 3-hydroxyacyl-[acyl-carrier-protein] dehydratase: fabZ.
(2E)-Octadecenoyl-[acp] <=> Octadecanoyl-[acyl-carrier protein]. (2E)-Octadecenoyl-[acp] + NADH + H+ <=> Octadecanoyl-[acyl-carrier protein] + NAD+ (R07765, EC 1.3.1.9). Catalysed by enoyl-[acyl-carrier protein] reductase II: CPZ25_001340.

[Compounds on the reference map, across all species]
Acetyl-CoA; Malonyl-CoA; Palmitoyl-CoA; Acyl-[acyl-carrier protein]; Acyl-carrier protein; Hexadecanoic acid; Malonate; Long-chain fatty acid; 3-Oxoacyl-[acyl-carrier protein]; trans-2,3-Dehydroacyl-[acyl-carrier protein]; (9Z)-Octadecenoic acid; Oleoyl-[acyl-carrier protein]; Malonyl-[acyl-carrier protein]; (3R)-3-Hydroxyacyl-[acyl-carrier protein]; Octadecanoic acid; Decanoic acid; Dodecanoic acid; Long-chain acyl-CoA; Acetyl-[acyl-carrier protein]; Octadecanoyl-[acyl-carrier protein]; cis-Dec-3-enoyl-[acp]; But-2-enoyl-[acyl-carrier protein]; (3R)-3-Hydroxybutanoyl-[acyl-carrier protein]; (3R)-3-Hydroxydecanoyl-[acyl-carrier protein]; (3R)-3-Hydroxyoctanoyl-[acyl-carrier protein]; (3R)-3-Hydroxypalmitoyl-[acyl-carrier protein]; (3R)-3-Hydroxytetradecanoyl-[acyl-carrier protein]; Dodecanoyl-[acyl-carrier protein]; Acetoacetyl-[acp]; Butyryl-[acp]; 3-Oxohexanoyl-[acp]; (3R)-3-Hydroxyhexanoyl-[acyl-carrier protein]; trans-Hex-2-enoyl-[acp]; Hexanoyl-[acp]; 3-Oxooctanoyl-[acp]; trans-Oct-2-enoyl-[acp]; Octanoyl-[acp]; 3-Oxodecanoyl-[acp]; trans-Dec-2-enoyl-[acp]; Decanoyl-[acp]; 3-Oxododecanoyl-[acp]; (3R)-3-Hydroxydodecanoyl-[acyl-carrier protein]; trans-Dodec-2-enoyl-[acp]; 3-Oxotetradecanoyl-[acp]; trans-Tetradec-2-enoyl-[acp]; Tetradecanoyl-[acp]; 3-Oxohexadecanoyl-[acp]; trans-Hexadec-2-enoyl-[acp]; Hexadecanoyl-[acp]; Octanoic acid; Tetradecanoic acid; (9Z)-Hexadecenoic acid; 3-Oxostearoyl-[acp]; (3R)-3-Hydroxyoctadecanoyl-[acyl-carrier protein]; (2E)-Octadecenoyl-[acp]; Hexadecenoyl-[acyl-carrier protein]; Long-chain acyl-[acyl-carrier protein]; n-7 Unsaturated acyl-[acyl-carrier protein]

[Modules complete in this genome]
Fatty acid biosynthesis, initiation (M00082)
Fatty acid biosynthesis, elongation (M00083)

[Related pathways]
Citrate cycle (TCA cycle); Fatty acid degradation; beta-Alanine metabolism; Glycerolipid metabolism; Glycerophospholipid metabolism; Pyruvate metabolism; Lipoic acid metabolism
